L-methionine biosynthesis via salvage pathway in Brachyspira pilosicoli P43/6/78

Class: Amino-acid biosynthesis. Proteins placed by automatic annotation (unreviewed entries).

Other members. Genes: BPP43_04175 (A0A3B6VJM0), BPP43_04185 (A0A3B6VRC3)
